# Secondary metabolism > terpenoids > carotenoid biosynthesis > xanthophylls > violaxanthin de-epoxidase (VDE)

Organism: Cucumis sativus
Source: MapMan bin assignment (MapMan store resource 536)

Genes assigned to this bin (1):
- csav3_2g010250

Identifier: 9.1.6.2.2
Parent bin: Secondary metabolism > terpenoids > carotenoid biosynthesis > xanthophylls
